Organism: Panicum hallii
Source: MapMan bin assignment (PLAZA 5.0)

Genes assigned to this bin (1):
- Pahal.9G627100

MapMan bin: Protein biosynthesis > organelle machinery > plastidial ribosome > large ribosomal subunit proteome > component psRPL11
Identifier: 17.7.2.1.9
Parent bin: Protein biosynthesis > organelle machinery > plastidial ribosome > large ribosomal subunit proteome
